One subsystem of KBase model GCF_001412575.1, a genome-scale metabolic model of Limnohabitans sp. 103DPR2: 19 reactions and 19 genes.
The model file names no subsystems; reactions are grouped by the subsystem or pathway that their identifiers have in BiGG, VMH, KEGG or MetaCyc, so a group may be only a fragment of its pathway.

- ATP + Shikimate ⇌ ADP + H+ + 3-phosphoshikimate in the cytosol. ATP:shikimate 3-phosphotransferase (EC 2.7.1.71), encoded by L103DPR2_RS03570.
- Phosphoenolpyruvate + 3-phosphoshikimate ⇌ Phosphate + 5-O--1-Carboxyvinyl-3-phosphoshikimate in the cytosol. Phosphoenolpyruvate:3-phosphoshikimate 5-O-(1-carboxyvinyl)-transferase (EC 2.5.1.19), encoded by L103DPR2_RS06350.
- 5-O--1-Carboxyvinyl-3-phosphoshikimate → Phosphate + Chorismate in the cytosol. 5-O-(1-Carboxyvinyl)-3-phosphoshikimate phosphate-lyase (chorismate-forming) (EC 4.2.3.5), encoded by L103DPR2_RS11330.
- L-Glutamine + Chorismate → Pyruvate + L-Glutamate + H+ + Anthranilate in the cytosol. Chorismate pyruvate-lyase (amino-accepting) (EC 4.1.3.27), encoded by L103DPR2_RS02445 and L103DPR2_RS02450.
- Anthranilate + PRPP → PPi + H+ + N-5-phosphoribosyl-anthranilate in the cytosol. N-(5-Phospho-D-ribosyl)anthranilate:pyrophosphate phosphoribosyl-transferase (EC 2.4.2.18), encoded by L103DPR2_RS02460.
- N-5-phosphoribosyl-anthranilate ⇌ 1-(2-carboxyphenylamino)-1-deoxyribulose 5-phosphate in the cytosol. N-(5-Phospho-beta-D-ribosyl)anthranilate ketol-isomerase (EC 5.3.1.24), encoded by L103DPR2_RS12005.
- H+ + 1-(2-carboxyphenylamino)-1-deoxyribulose 5-phosphate → H2O + CO2 + Indoleglycerol phosphate in the cytosol. 1-(2-Carboxyphenylamino)-1-deoxy-D-ribulose-5-phosphate carboxy-lyase(cyclizing) (EC 4.1.1.48), encoded by L103DPR2_RS02465.
- Indoleglycerol phosphate ⇌ Glyceraldehyde3-phosphate + indol in the cytosol. (1S,2R)-1-C-(indol-3-yl)glycerol 3-phosphate D-glyceraldehyde-3-phosphate-lyase (EC 4.1.2.8, 4.2.1.20), encoded by L103DPR2_RS12010 and L103DPR2_RS12015.
- L-Serine + indol → H2O + L-Tryptophan in the cytosol. L-serine hydro-lyase (adding indole; L-tryptophan-forming) (EC 4.2.1.122, 4.2.1.20), encoded by L103DPR2_RS12010 and L103DPR2_RS12015.
- NH3 + Chorismate → H2O + Pyruvate + H+ + Anthranilate in the cytosol. chorismate pyruvate-lyase (amino-accepting; anthranilate-forming) (EC 4.1.3.27), encoded by L103DPR2_RS02445 and L103DPR2_RS02450.
- Chorismate → Prephenate in the cytosol. Chorismate pyruvatemutase (EC 5.4.99.5), no gene assigned.
- NAD + Prephenate → NADH + CO2 + p-hydroxyphenylpyruvate in the cytosol. Prephenate:NAD+ oxidoreductase(decarboxylating) (EC 1.3.1.12), encoded by L103DPR2_RS06355.
- NADP + Prephenate → NADPH + CO2 + p-hydroxyphenylpyruvate in the cytosol. Prephenate:NADP+ oxidoreductase(decarboxylating) (EC 1.3.1.13), encoded by L103DPR2_RS06355.
- H+ + Prephenate → H2O + CO2 + Phenylpyruvate in the cytosol. prephenate hydro-lyase (decarboxylating; phenylpyruvate-forming) (EC 4.2.1.51, 4.2.1.91), encoded by L103DPR2_RS06360.
- Oxaloacetate + Pretyrosine ⇌ L-Aspartate + Prephenate in the cytosol. L-arogenate:2-oxoglutarate aminotransferase (EC 2.6.1.57, 2.6.1.78), encoded by L103DPR2_RS07910.
- NADP + Shikimate ⇌ NADPH + H+ + 3-Dehydroshikimate in the cytosol. Shikimate:NADP+ 3-oxidoreductase (EC 1.1.1.25, 1.1.1.282), encoded by L103DPR2_RS13630 and L103DPR2_RS08435 and L103DPR2_RS07495.
- H2O + Phosphoenolpyruvate + D-Erythrose4-phosphate → Phosphate + DAHP in the cytosol. Phosphoenolpyruvate:D-erythrose-4-phosphate C-(1-carboxyvinyl)transferase (phosphate hydrolysing, 2-carboxy-2-oxoethyl-forming) (EC 2.5.1.54, 4.1.2.15), encoded by L103DPR2_RS13605.
- DAHP → Phosphate + 5-Dehydroquinate in the cytosol. 2-Dehydro-3-deoxy-D-arabino-heptonate 7-phosphate phosphate-lyase (cyclyzing) (EC 4.2.3.4), encoded by L103DPR2_RS03575.
- 5-Dehydroquinate → H2O + 3-Dehydroshikimate in the cytosol. 3-Dehydroquinate hydro-lyase (EC 4.2.1.10), encoded by L103DPR2_RS11315.

Subsystem: Phenylalanine, tyrosine and tryptophan biosynthesis